Organism: Selaginella moellendorffii

Inferred computationally, by protein orthology, from the curated rice pathway; names of forms and residue numbers follow that pathway's proteins.

Steps:

(1) umbelliferone+dimethylallyl-PP->demethylsuberosin+diphosphate
Reaction: umbelliferone + DMAPP -> demethylsuberosin + PPi
Takes place in: cytosol
Catalyst: Prenyltransferase, prenyltransferase activity (EC 2.5.1)
Where:
  DMAPP = prenyl diphosphate
  Prenyltransferase = any of Homologues of TRAF-type zinc finger family protein (LOC_OS12G08070.1), Homologues of para-hydroxybenzoate--polyprenyltransferase (LOC_OS08G23320.1), Homologues of prenyltransferase (LOC_OS03G09060.1)
  Homologues of TRAF-type zinc finger family protein (LOC_OS12G08070.1) = any of LOC9661605, LOC9647496
  Homologues of para-hydroxybenzoate--polyprenyltransferase (LOC_OS08G23320.1) = any of LOC9638034, LOC9659263
  Homologues of prenyltransferase (LOC_OS03G09060.1) = any of LOC9656970, LOC9629654

Members (6): LOC9629654, LOC9638034, LOC9647496, LOC9656970, LOC9659263, LOC9661605

These steps make up the pathway: Linear furanocoumarin biosynthesis
Plant Reactome R-SMO-1119353; GO: coumarin biosynthetic process (GO:0009805)

Parent pathway: Secondary metabolism